Molybdopterin biosynthesis in Neisseria dentiae

Class: Cofactor biosynthesis. Proteins placed by automatic annotation (unreviewed entries).

Member: molybdopterin synthase (EC 2.8.1.12). Genes: BWD09_11195 (A0A1X3D2N3)
  2 [molybdopterin-synthase sulfur-carrier protein]-C-terminal-Gly-aminoethanethioate + cyclic pyranopterin phosphate + H2O = molybdopterin + 2 [molybdopterin-synthase sulfur-carrier protein]-C-terminal Gly-Gly + 2 H(+) [RHEA:26333]
Member: molybdopterin molybdotransferase (EC 2.10.1.1). Genes: BWD09_11205 (A0A1X3D3A6)
  adenylyl-molybdopterin + molybdate = Mo-molybdopterin + AMP + H(+) [RHEA:35047]
Member: GTP 3',8-cyclase (EC 4.1.99.22). Genes: moaA (BWD09_08325, A0A1X3D7Y2)
  GTP + AH2 + S-adenosyl-L-methionine = (8S)-3',8-cyclo-7,8-dihydroguanosine 5'-triphosphate + 5'-deoxyadenosine + L-methionine + A + H(+) [RHEA:49576]
Member: cyclic pyranopterin monophosphate synthase (EC 4.6.1.17). Genes: moaC (BWD09_08945, A0A1X3D5V5)
  (8S)-3',8-cyclo-7,8-dihydroguanosine 5'-triphosphate = cyclic pyranopterin phosphate + diphosphate [RHEA:49580]
